A KEGG organism pathway
Organism: Staphylococcus hominis (Prokaryotes > Bacteria > Bacilli > Staphylococcus)
Genes are placed on KEGG's reference pathway by orthology. The organism may not use every step.

Reaction sequence 1
(1) 5-Phospho-alpha-D-ribose 1-diphosphate + L-Glutamine => 5-Phosphoribosylamine. 5-Phosphoribosylamine + Diphosphate + L-Glutamate <=> L-Glutamine + 5-Phospho-alpha-D-ribose 1-diphosphate + H2O (R01072, EC 2.4.2.14). Catalysed by amidophosphoribosyltransferase: EGX58_01340.
(2) 5-Phosphoribosylamine => 5'-Phosphoribosylglycinamide. ATP + 5-Phosphoribosylamine + Glycine <=> ADP + Orthophosphate + 5'-Phosphoribosylglycinamide (R04144, EC 6.3.4.13). Catalysed by phosphoribosylamine---glycine ligase: EGX58_01320.
(3) 5'-Phosphoribosylglycinamide => 5'-Phosphoribosyl-N-formylglycinamide. 10-Formyltetrahydrofolate + 5'-Phosphoribosylglycinamide <=> Tetrahydrofolate + 5'-Phosphoribosyl-N-formylglycinamide (R04325, EC 2.1.2.2). Catalysed by phosphoribosylglycinamide formyltransferase 1: purN (EGX58_01330).
(4) 5'-Phosphoribosyl-N-formylglycinamide => 2-(Formamido)-N1-(5'-phosphoribosyl)acetamidine. ATP + 5'-Phosphoribosyl-N-formylglycinamide + L-Glutamine + H2O <=> ADP + Orthophosphate + 2-(Formamido)-N1-(5'-phosphoribosyl)acetamidine + L-Glutamate (R04463, EC 6.3.5.3). Catalysed by phosphoribosylformylglycinamidine synthase subunit PurS: purS (EGX58_01355); phosphoribosylformylglycinamidine synthase subunit PurQ / glutaminase: purQ (EGX58_01350); phosphoribosylformylglycinamidine synthase subunit PurL: purL (EGX58_01345).
(5) 2-(Formamido)-N1-(5'-phosphoribosyl)acetamidine => Aminoimidazole ribotide. ATP + 2-(Formamido)-N1-(5'-phosphoribosyl)acetamidine <=> ADP + Orthophosphate + Aminoimidazole ribotide (R04208, EC 6.3.3.1). Catalysed by phosphoribosylformylglycinamidine cyclo-ligase: EGX58_01335.
(6) Aminoimidazole ribotide => 5-Carboxyamino-1-(5-phospho-D-ribosyl)imidazole. ATP + Aminoimidazole ribotide + HCO3- <=> ADP + Orthophosphate + 5-Carboxyamino-1-(5-phospho-D-ribosyl)imidazole (R07404, EC 6.3.4.18). Catalysed by 5-(carboxyamino)imidazole ribonucleotide synthase: purK (EGX58_01365).
(7) 5-Carboxyamino-1-(5-phospho-D-ribosyl)imidazole <=> 1-(5-Phospho-D-ribosyl)-5-amino-4-imidazolecarboxylate (R07405, EC 5.4.99.18). Catalysed by 5-(carboxyamino)imidazole ribonucleotide mutase: purE (EGX58_01370).
(8) 1-(5-Phospho-D-ribosyl)-5-amino-4-imidazolecarboxylate <=> 1-(5'-Phosphoribosyl)-5-amino-4-(N-succinocarboxamide)-imidazole. ATP + 1-(5-Phospho-D-ribosyl)-5-amino-4-imidazolecarboxylate + L-Aspartate <=> ADP + Orthophosphate + 1-(5'-Phosphoribosyl)-5-amino-4-(N-succinocarboxamide)-imidazole (R04591, EC 6.3.2.6). Catalysed by phosphoribosylaminoimidazole-succinocarboxamide synthase: EGX58_01360.
(9) 1-(5'-Phosphoribosyl)-5-amino-4-(N-succinocarboxamide)-imidazole <=> 1-(5'-Phosphoribosyl)-5-amino-4-imidazolecarboxamide. 1-(5'-Phosphoribosyl)-5-amino-4-(N-succinocarboxamide)-imidazole <=> Fumarate + 1-(5'-Phosphoribosyl)-5-amino-4-imidazolecarboxamide (R04559, EC 4.3.2.2). Catalysed by adenylosuccinate lyase: purB (EGX58_08590).
(10) 1-(5'-Phosphoribosyl)-5-amino-4-imidazolecarboxamide => 1-(5'-Phosphoribosyl)-5-formamido-4-imidazolecarboxamide. 10-Formyltetrahydrofolate + 1-(5'-Phosphoribosyl)-5-amino-4-imidazolecarboxamide <=> Tetrahydrofolate + 1-(5'-Phosphoribosyl)-5-formamido-4-imidazolecarboxamide (R04560, EC 2.1.2.3). Catalysed by phosphoribosylaminoimidazolecarboxamide formyltransferase / IMP cyclohydrolase: purH (EGX58_01325).
(11) 1-(5'-Phosphoribosyl)-5-formamido-4-imidazolecarboxamide <=> IMP. IMP + H2O <=> 1-(5'-Phosphoribosyl)-5-formamido-4-imidazolecarboxamide (R01127, EC 3.5.4.10). Catalysed by phosphoribosylaminoimidazolecarboxamide formyltransferase / IMP cyclohydrolase: purH.

Reaction sequence 2
(1) IMP => Xanthosine 5'-phosphate. IMP + NAD+ + H2O <=> Xanthosine 5'-phosphate + NADH + H+ (R01130, EC 1.1.1.205). Catalysed by IMP dehydrogenase: guaB (EGX58_04140).
(2) Xanthosine 5'-phosphate => GMP. ATP + Xanthosine 5'-phosphate + Ammonia <=> AMP + Diphosphate + GMP (R01230, EC 6.3.5.2). Catalysed by GMP synthase (glutamine-hydrolysing): EGX58_04135. Alternatively: ATP + Xanthosine 5'-phosphate + L-Glutamine + H2O <=> AMP + Diphosphate + GMP + L-Glutamate (R01231, EC 6.3.5.2). Catalysed by GMP synthase (glutamine-hydrolysing): EGX58_04135.
(3) GMP <=> GDP. ATP + GMP <=> ADP + GDP (R00332, EC 2.7.4.8). Catalysed by guanylate kinase: EGX58_00735.
(4) GDP <=> GTP. ATP + GDP <=> ADP + GTP (R00330, EC 2.7.4.6). Catalysed by nucleoside-diphosphate kinase: EGX58_10600.

Reaction sequence 3
(1) IMP => N6-(1,2-Dicarboxyethyl)-AMP. GTP + IMP + L-Aspartate <=> GDP + Orthophosphate + N6-(1,2-Dicarboxyethyl)-AMP (R01135, EC 6.3.4.4). Catalysed by adenylosuccinate synthase: EGX58_04450.
(2) N6-(1,2-Dicarboxyethyl)-AMP => AMP. N6-(1,2-Dicarboxyethyl)-AMP <=> Fumarate + AMP (R01083, EC 4.3.2.2). Catalysed by adenylosuccinate lyase: purB.
(3) AMP <=> ADP. ATP + AMP <=> 2 ADP (R00127, EC 2.7.4.3). Catalysed by adenylate kinase: EGX58_07590.
(4) ADP <=> ATP. ATP + NDP <=> ADP + Nucleoside triphosphate (R00331, EC 2.7.4.6). Catalysed by nucleoside-diphosphate kinase: EGX58_10600.

Reaction sequence 4
(1) ADP => dADP. dADP + Thioredoxin disulfide + H2O <=> Thioredoxin + ADP (R02017, EC 1.17.4.1). Catalysed by ribonucleoside-diphosphate reductase alpha chain: nrdE (EGX58_02630); ribonucleoside-diphosphate reductase beta chain: nrdF (EGX58_02625).
(2) dADP <=> dATP. ATP + dADP <=> ADP + dATP (R01137, EC 2.7.4.6). Catalysed by nucleoside-diphosphate kinase: EGX58_10600.
(3) New starting compound: GDP => dGDP. dGDP + Thioredoxin disulfide + H2O <=> GDP + Thioredoxin (R02019, EC 1.17.4.1). Catalysed by ribonucleoside-diphosphate reductase alpha chain: nrdE; ribonucleoside-diphosphate reductase beta chain: nrdF.
(4) dGDP <=> dGTP. ATP + dGDP <=> ADP + dGTP (R01857, EC 2.7.4.6). Catalysed by nucleoside-diphosphate kinase: EGX58_10600.
(5) New starting compound: CDP => dCDP. dCDP + Thioredoxin disulfide + H2O <=> Thioredoxin + CDP (R02024, EC 1.17.4.1). Catalysed by ribonucleoside-diphosphate reductase alpha chain: nrdE; ribonucleoside-diphosphate reductase beta chain: nrdF.
(6) dCDP => dCTP. ATP + dCDP <=> ADP + dCTP (R02326, EC 2.7.4.6). Catalysed by nucleoside-diphosphate kinase: EGX58_10600.
(7) New starting compound: UDP => dUDP. dUDP + Thioredoxin disulfide + H2O <=> Thioredoxin + UDP (R02018, EC 1.17.4.1). Catalysed by ribonucleoside-diphosphate reductase alpha chain: nrdE; ribonucleoside-diphosphate reductase beta chain: nrdF.
(8) dUDP => dUTP. ATP + dUDP <=> ADP + dUTP (R02331, EC 2.7.4.6). Catalysed by nucleoside-diphosphate kinase: EGX58_10600.

Reaction sequence 5 (genes listed for only part of it)
(1) AMP => IMP. Reaction R00181. No gene is listed for this step.
(2) IMP => Inosine. IMP + H2O <=> Inosine + Orthophosphate (R01126, EC 3.1.3.5). Catalysed by 2',3'-cyclic-nucleotide 2'-phosphodiesterase / 3'-nucleotidase / 5'-nucleotidase: EGX58_03505.
(3) From the substrate of step 1: AMP => Adenosine. AMP + H2O <=> Adenosine + Orthophosphate (R00183, EC 3.1.3.5). Catalysed by 2',3'-cyclic-nucleotide 2'-phosphodiesterase / 3'-nucleotidase / 5'-nucleotidase: EGX58_03505.
(4) Adenosine => Inosine. Adenosine + H2O <=> Inosine + Ammonia (R01560, EC 3.5.4.4). Catalysed by purine-nucleoside/S-methyl-5'-thioadenosine phosphorylase / adenosine deaminase: pgeF (EGX58_00850).
(5) Inosine <=> Hypoxanthine. Inosine + Orthophosphate <=> Hypoxanthine + alpha-D-Ribose 1-phosphate (R01863, EC 2.4.2.1). Catalysed by purine-nucleoside phosphorylase: deoD (EGX58_07930); purine-nucleoside/S-methyl-5'-thioadenosine phosphorylase / adenosine deaminase: pgeF.
(6) Hypoxanthine => Xanthine. Reaction R01768 or R01769. No gene is listed for this step.
(7) Xanthine => Urate. Reaction R02103 or R02107. No gene is listed for this step.

Reaction sequence 6 (genes listed for only part of it)
(1) GMP => Guanosine. GMP + H2O <=> Guanosine + Orthophosphate (R01227, EC 3.1.3.5). Catalysed by 2',3'-cyclic-nucleotide 2'-phosphodiesterase / 3'-nucleotidase / 5'-nucleotidase: EGX58_03505.
(2) Guanosine <=> Guanine. Guanosine + Orthophosphate <=> Guanine + alpha-D-Ribose 1-phosphate (R02147, EC 2.4.2.1). Catalysed by purine-nucleoside phosphorylase: deoD; purine-nucleoside/S-methyl-5'-thioadenosine phosphorylase / adenosine deaminase: pgeF.
(3) Guanine => Xanthine. Reaction R01676. No gene is listed for this step.
(4) Xanthine => Urate. Reaction R02103 or R02107. No gene is listed for this step.

Further reactions
  D-Ribose 5-phosphate => 5-Phospho-alpha-D-ribose 1-diphosphate. ATP + D-Ribose 5-phosphate <=> AMP + 5-Phospho-alpha-D-ribose 1-diphosphate (R01049, EC 2.7.6.1). Catalysed by ribose-phosphate pyrophosphokinase: EGX58_03865.
  1-(5'-Phosphoribosyl)-5-amino-4-imidazolecarboxamide <=> 5-Amino-4-imidazolecarboxyamide. 1-(5'-Phosphoribosyl)-5-amino-4-imidazolecarboxamide + Diphosphate <=> 5-Amino-4-imidazolecarboxyamide + 5-Phospho-alpha-D-ribose 1-diphosphate (R04378, EC 2.4.2.7). Catalysed by adenine phosphoribosyltransferase: EGX58_09855.
  Hypoxanthine => IMP. IMP + Diphosphate <=> Hypoxanthine + 5-Phospho-alpha-D-ribose 1-diphosphate (R01132, EC 2.4.2.8). Catalysed by hypoxanthine phosphoribosyltransferase: hpt (EGX58_03815).
  Adenine <=> Deoxyadenosine. Deoxyadenosine + Orthophosphate <=> Adenine + 2-Deoxy-D-ribose 1-phosphate (R02557, EC 2.4.2.1). Catalysed by purine-nucleoside phosphorylase: deoD.
  Deoxyadenosine => dAMP. ATP + Deoxyadenosine <=> ADP + dAMP (R02089, EC 2.7.1.76). Catalysed by deoxyadenosine/deoxycytidine kinase: EGX58_03380.
  dAMP <=> dADP. ATP + dAMP <=> ADP + dADP (R01547, EC 2.7.4.3). Catalysed by adenylate kinase: EGX58_07590.
  dAMP <=> Deoxyadenosine. dAMP + H2O <=> Deoxyadenosine + Orthophosphate (R02088, EC 3.1.3.5). Catalysed by 2',3'-cyclic-nucleotide 2'-phosphodiesterase / 3'-nucleotidase / 5'-nucleotidase: EGX58_03505.
  Deoxyinosine <=> Hypoxanthine. Deoxyinosine + Orthophosphate <=> Hypoxanthine + 2-Deoxy-D-ribose 1-phosphate (R02748, EC 2.4.2.1). Catalysed by purine-nucleoside phosphorylase: deoD.
  AMP <=> Adenine. AMP + Diphosphate <=> Adenine + 5-Phospho-alpha-D-ribose 1-diphosphate (R00190, EC 2.4.2.7). Catalysed by adenine phosphoribosyltransferase: EGX58_09855.
  Adenosine <=> Adenine. Adenosine + Orthophosphate <=> Adenine + alpha-D-Ribose 1-phosphate (R01561, EC 2.4.2.1). Catalysed by purine-nucleoside phosphorylase: deoD; purine-nucleoside/S-methyl-5'-thioadenosine phosphorylase / adenosine deaminase: pgeF.
  Xanthine => Xanthosine 5'-phosphate. Xanthosine 5'-phosphate + Diphosphate <=> Xanthine + 5-Phospho-alpha-D-ribose 1-diphosphate (R02142, EC 2.4.2.22, 2.4.2.8). Catalysed by hypoxanthine phosphoribosyltransferase: hpt; xanthine phosphoribosyltransferase: xpt (EGX58_04150).
  Xanthosine 5'-phosphate => Xanthosine. Xanthosine 5'-phosphate + H2O <=> Xanthosine + Orthophosphate (R02719, EC 3.1.3.5). Catalysed by 2',3'-cyclic-nucleotide 2'-phosphodiesterase / 3'-nucleotidase / 5'-nucleotidase: EGX58_03505.
  Xanthosine <=> Xanthine. Xanthosine + Orthophosphate <=> Xanthine + alpha-D-Ribose 1-phosphate (R02297, EC 2.4.2.1). Catalysed by purine-nucleoside phosphorylase: deoD.
  Urea => HCO3- + Ammonia. Urea + 2 H2O <=> HCO3- + 2 Ammonia (R13420, EC 3.5.1.5). Catalysed by urease subunit alpha: ureC (EGX58_05365); urease subunit beta: EGX58_05370; urease subunit gamma: EGX58_05375.
  Carbamoyl phosphate => HCO3- + Ammonia. ATP + Ammonia + HCO3- <=> ADP + Carbamoyl phosphate + H2O (R00150, EC 2.7.2.2). Catalysed by carbamate kinase: arcC (EGX58_05215).
  P1,P4-Bis(5'-adenosyl)tetraphosphate => ADP. P1,P4-Bis(5'-adenosyl)tetraphosphate + H2O <=> 2 ADP (R00125, EC 3.6.1.41). Catalysed by bis(5'-nucleosyl)-tetraphosphatase (symmetrical): EGX58_10040.
  GMP => IMP. IMP + Ammonia + NADP+ <=> GMP + NADPH + H+ (R01134, EC 1.7.1.7). Catalysed by GMP reductase: guaC (EGX58_11165).
  Guanine => GMP. GMP + Diphosphate <=> Guanine + 5-Phospho-alpha-D-ribose 1-diphosphate (R01229, EC 2.4.2.22, 2.4.2.8). Catalysed by hypoxanthine phosphoribosyltransferase: hpt; xanthine phosphoribosyltransferase: xpt.
  dGTP => dGMP. dGTP + H2O <=> dGMP + Diphosphate (R01855, EC 3.6.1.-). Catalysed by XTP/dITP diphosphohydrolase: EGX58_00985.
  dGMP <=> Deoxyguanosine. dGMP + H2O <=> Deoxyguanosine + Orthophosphate (R01968, EC 3.1.3.5). Catalysed by 2',3'-cyclic-nucleotide 2'-phosphodiesterase / 3'-nucleotidase / 5'-nucleotidase: EGX58_03505.
  Deoxyguanosine <=> dGMP. ATP + Deoxyguanosine <=> ADP + dGMP (R01967, EC 2.7.1.113). Catalysed by deoxyguanosine kinase: EGX58_03375.
  dGMP <=> dGDP. ATP + dGMP <=> ADP + dGDP (R02090, EC 2.7.4.8). Catalysed by guanylate kinase: EGX58_00735.
  N6-Succino-2-amino-2'-deoxyadenylate => dZMP. N6-Succino-2-amino-2'-deoxyadenylate <=> dZMP + Fumarate (R12851, EC 4.3.2.2). Catalysed by adenylosuccinate lyase: purB.
  dZMP => dZDP. dZMP + ATP <=> dZDP + ADP (R12852, EC 2.7.4.8). Catalysed by guanylate kinase: EGX58_00735.
  dZDP => dZTP. dZDP + ATP <=> dZTP + ADP (R12853, EC 2.7.4.6). Catalysed by nucleoside-diphosphate kinase: EGX58_10600.
  Deoxyguanosine <=> Guanine. Deoxyguanosine + Orthophosphate <=> Guanine + 2-Deoxy-D-ribose 1-phosphate (R01969, EC 2.4.2.1). Catalysed by purine-nucleoside phosphorylase: deoD.
  GTP => Guanosine 3'-diphosphate 5'-triphosphate. ATP + GTP <=> AMP + Guanosine 3'-diphosphate 5'-triphosphate (R00429, EC 2.7.6.5). Catalysed by GTP diphosphokinase / guanosine-3',5'-bis(diphosphate) 3'-diphosphatase: EGX58_09860; GTP pyrophosphokinase: EGX58_01855, EGX58_06395.
  Guanosine 3'-diphosphate 5'-triphosphate <=> Guanosine 3',5'-bis(diphosphate). Guanosine 3'-diphosphate 5'-triphosphate + H2O <=> Guanosine 3',5'-bis(diphosphate) + Orthophosphate (R03409, EC 3.6.1.11, 3.6.1.40). Catalysed by exopolyphosphatase / guanosine-5'-triphosphate,3'-diphosphate pyrophosphatase: ppx (EGX58_06465).
  Guanosine 3',5'-bis(diphosphate) <=> GDP. Guanosine 3',5'-bis(diphosphate) + H2O <=> GDP + Diphosphate (R00336, EC 3.1.7.2). Catalysed by GTP diphosphokinase / guanosine-3',5'-bis(diphosphate) 3'-diphosphatase: EGX58_09860.
  IDP <=> ITP. ATP + IDP <=> ADP + ITP (R00722, EC 2.7.4.6). Catalysed by nucleoside-diphosphate kinase: EGX58_10600.
  ITP => IMP. ITP + H2O <=> IMP + Diphosphate (R00720, EC 3.6.1.66). Catalysed by XTP/dITP diphosphohydrolase: EGX58_00985.
  ADP-ribose => D-Ribose 5-phosphate. ADP-ribose + H2O <=> AMP + D-Ribose 5-phosphate (R01054, EC 3.6.1.13, 3.6.1.-). Catalysed by ADP-ribose diphosphatase: EGX58_10480.
  alpha-D-Ribose 1-phosphate <=> D-Ribose 5-phosphate (R01057, EC 5.4.2.2, 5.4.2.7). Catalysed by phosphoglucomutase: EGX58_05340; phosphopentomutase: deoB (EGX58_07945).
  XTP => Xanthosine 5'-phosphate. XTP + H2O <=> Xanthosine 5'-phosphate + Diphosphate (R02720, EC 3.6.1.66). Catalysed by XTP/dITP diphosphohydrolase: EGX58_00985.
  dIDP <=> dITP. ATP + dIDP <=> ADP + dITP (R03530, EC 2.7.4.6). Catalysed by nucleoside-diphosphate kinase: EGX58_10600.
  dITP => 2'-Deoxyinosine 5'-phosphate. dITP + H2O <=> 2'-Deoxyinosine 5'-phosphate + Diphosphate (R03531, EC 3.6.1.66). Catalysed by XTP/dITP diphosphohydrolase: EGX58_00985.
  2',3'-Cyclic AMP => 3'-AMP. 2',3'-Cyclic AMP + H2O <=> 3'-AMP (R03537, EC 3.1.4.16). Catalysed by 2',3'-cyclic-nucleotide 2'-phosphodiesterase / 3'-nucleotidase: EGX58_05455; 2',3'-cyclic-nucleotide 2'-phosphodiesterase / 3'-nucleotidase / 5'-nucleotidase: EGX58_03505; 2',3'-cyclic-nucleotide 2'-phosphodiesterase: EGX58_00345.
  3'-AMP => Adenosine. 3'-AMP + H2O <=> Adenosine + Orthophosphate (R01562, EC 3.1.3.6). Catalysed by 2',3'-cyclic-nucleotide 2'-phosphodiesterase / 3'-nucleotidase: EGX58_05455; 2',3'-cyclic-nucleotide 2'-phosphodiesterase / 3'-nucleotidase / 5'-nucleotidase: EGX58_03505.
  2',3'-Cyclic GMP => Guanosine 3'-phosphate. 2',3'-Cyclic GMP + H2O <=> Guanosine 3'-phosphate (R05135, EC 3.1.4.16). Catalysed by 2',3'-cyclic-nucleotide 2'-phosphodiesterase / 3'-nucleotidase: EGX58_05455; 2',3'-cyclic-nucleotide 2'-phosphodiesterase / 3'-nucleotidase / 5'-nucleotidase: EGX58_03505; 2',3'-cyclic-nucleotide 2'-phosphodiesterase: EGX58_00345.
  Guanosine 3'-phosphate => Guanosine. Guanosine 3'-phosphate + H2O <=> Guanosine + Orthophosphate (R02148, EC 3.1.3.6). Catalysed by 2',3'-cyclic-nucleotide 2'-phosphodiesterase / 3'-nucleotidase: EGX58_05455; 2',3'-cyclic-nucleotide 2'-phosphodiesterase / 3'-nucleotidase / 5'-nucleotidase: EGX58_03505.
  Sulfate => Adenylyl sulfate. ATP + Sulfate <=> Diphosphate + Adenylyl sulfate (R00529, EC 2.7.7.4). Catalysed by sulfate adenylyltransferase: sat (EGX58_05840).
  Adenylyl sulfate => 3'-Phosphoadenylyl sulfate. ATP + Adenylyl sulfate <=> ADP + 3'-Phosphoadenylyl sulfate (R00509, EC 2.7.1.25). Catalysed by adenylylsulfate kinase: cysC (EGX58_05845).

This pathway is Purine metabolism - Staphylococcus hominis.
KEGG pathway shom00230
Class: Metabolism > Nucleotide metabolism

Modules complete in this genome
  De novo purine biosynthesis, PRPP + glutamine => IMP (M00048)
  Adenine ribonucleotide biosynthesis, IMP => ADP,ATP (M00049)
  Guanine ribonucleotide biosynthesis, IMP => GDP,GTP (M00050)
  Deoxyribonucleotide biosynthesis, ADP/GDP/CDP/UDP => dATP/dGTP/dCTP/dUTP (M00053)
  PRPP biosynthesis, ribose-5P => PRPP (M00005)
